One subsystem of EMBL GEMs Haematobacter massiliensis CCUG 47968, a genome-scale metabolic model of Haematobacter massiliensis CCUG 47968: 6 reactions and 8 genes.
The model file names no subsystems; reactions are grouped by the subsystem or pathway that their identifiers have in BiGG, VMH, KEGG or MetaCyc, so a group may be only a fragment of its pathway.

reaction | equation | compartment | EC | gene rule | PMID
Isocitrate lyase | Isocitrate → Glyoxylate + Succinate | cytosol | 4.1.3.1 | WP_035709139.1 | -
Malate synthase | Acetyl-CoA + Glyoxylate + H2O → CoA + H+ + L-Malate | cytosol | 2.3.3.9 | WP_035709142.1 or WP_035711724.1 | -
Malic enzyme (NADP) | L-Malate + NADP+ → CO2 + NADPH + Pyruvate | cytosol | 1.1.1.40 | WP_035707724.1 | -
Inorganic diphosphatase | H2O + Diphosphate → H+ + 2 Phosphate | cytosol | 3.6.1.1 | WP_035706024.1 or WP_035706566.1 or WP_035713389.1 | -
Inorganic triphosphatase | H2O + Inorganic triphosphate → H+ + Phosphate + Diphosphate | cytosol | 3.6.1.25 | WP_035706024.1 or WP_035713389.1 | -
Phosphoenolpyruvate carboxykinase | ATP + Oxaloacetate → ADP + CO2 + Phosphoenolpyruvate | cytosol | 4.1.1.49 | WP_035708548.1 | -

Genes: WP_035709139.1, WP_035709142.1, WP_035711724.1, WP_035707724.1, WP_035706024.1, WP_035706566.1, WP_035713389.1, WP_035708548.1

Subsystem: Anaplerotic Reactions